Organism: Salvia miltiorrhiza Bunge
Source: RedsageCyc enzyme list, placed on PMN pathways by enzyme name (computationally predicted pathway/genome database)

Reactions in order:
1. nicotinamide + H2O => ammonium + nicotinate (EC 3.5.1.19)
   enzyme: nicotinamidase, encoded by SMIL_00003705, SMIL_00009945, SMIL_00004357, SMIL_00006080, SMIL_00016818
   follows step 5
2. nicotinate + 5-phospho-α-D-ribose 1-diphosphate + ATP + H2O => β-nicotinate D-ribonucleotide + diphosphate + ADP + phosphate (EC 6.3.4.21)
   enzyme: nicotinate phosphoribosyltransferase, encoded by SMIL_00029445, SMIL_00009693
3. β-nicotinate D-ribonucleotide + ATP + H+ => nicotinate adenine dinucleotide + diphosphate (EC 2.7.7.18)
   no enzyme is linked to this step in the database
4. ATP + nicotinate adenine dinucleotide + L-glutamine + H2O => H+ + L-glutamate + AMP + diphosphate + NAD+ (EC 6.3.5.1)
   enzyme: NAD+ synthetase, glutamine dependent, encoded by SMIL_00021157, SMIL_00021158, SMIL_00004689, SMIL_00020889
5. a [histone]-N6-acetyl-L-lysine + NAD+ + H2O => a [histone]-L-lysine + 2''-O-acetyl-ADP-ribose + nicotinamide (EC 2.3.1.286)
   no enzyme is linked to this step in the database

Genes (11): SMIL_00003705, SMIL_00009945, SMIL_00004357, SMIL_00006080, SMIL_00016818, SMIL_00029445, SMIL_00009693, SMIL_00021157, SMIL_00021158, SMIL_00004689, SMIL_00020889

The pathway described above is: NAD salvage pathway V (PNC V cycle)

Identifier: PWY3O-4107
Synonyms: Preiss-Handler pathway
Pathway class: NAD Biosynthesis
Linked pathways: β-nicotinate D-ribonucleotide -> NAD de novo biosynthesis II (from tryptophan) -> nicotinate riboside salvage pathway I; nicotinamide -> nicotinamide riboside salvage pathway II; NAD+ -> NAD salvage pathway IV (from nicotinamide riboside)
Evidence in the reference record: computational
References: PMID 11884393

Summary (from the reference record of this pathway):
Nicotinamide adenine dinucleotide (NAD) is an essential cofactor for cellular redox reactions and energy metabolism. NAD also has been shown to be an important substrate in a variety of biological processes, including transcriptional regulation, DNA repair, calcium-dependent signaling pathways, calorie-restriction-mediated life-span extension and age-associated diseases [PMID 12736687, 12648681]. NAD appears to affect these processes by regulating the Sir2p family of NAD-dependent deacetylases (Sirtuins) [PMID 12648681]. 

There are a number of pathways for NAD biosynthesis. In yeast and most other organisms, the two major pathways are de novo synthesis of NAD (the de novo pathway) and regeneration of NAD from its nicotinamide degradation products (the NAD salvage pathway) [PMID 12972620, 12648681]. NAD is synthesized de novo from tryptophan via kynurenine [PMID 12972620]. In this pathway tryptophan is converted to nicotinic acid mononucleotide (NAMN) in 6 enzymatic steps (catalyzed by Bna1-2p, and Bna4-7p) and one non-enzymatic step [PMID 12972620]. At NAMN the de novo pathway converges with the NAD salvage pathway and the last two steps to NAD are shared [PMID 12972620, 12648681]. In the yeast NAD salvage pathway, the vitamin precursors nicotinamide and nicotinic acid are converted to NAMN, the point of convergence with the de novo pathway [PMID 12648681]. The steps from nicotinic acid to NAD were elucidated by Preiss and Handler and are sometimes referred to as the Preiss-Handler pathway [PMID 13416279, 13563526]. Yeast can also import extracellular nicotinic acid into the cell by the permease Tna1p and then convert it into NAD via the Preiss-Handler pathway [PMID 12648681].

There are four additional pathways for synthesizing NAD in yeast: two salvage pathways from the vitamin precursor nicotinamide riboside (NR) and two salvage pathways from nicotinic acid riboside (NaR) [PMID 15137942, 17482543, 17914902]. Three of these salvage pathways converge first with the NAD salvage pathway and then with the de novo pathway, while the fourth, the NR salvage pathway I, is independent of both of these pathways. In the NR salvage pathway I, NR is phosphorylated to nicotinamide mononucleotide by the kinase Nrk1p, and then adenylated to NAD by Nma1p or Nma2p [PMID 15137942]. Bacteria such as Haemophilus influenza that lack the enzymes of the de novo and Preiss-Handler pathway can synthesize NAD from NR and nicotinamide mononucleotide as well [PMID 15137942]. Humans also appear to have this NR salvage pathway [PMID 15137942]. Yeast have a second NR salvage pathway (NR salvage pathway II) that is independent of Nrk1p; in NR salvage pathway II NR is split into a ribosyl product and nicotinamide, which is subsequently converted to NAD via enzymes of the NAD salvage pathway and de novo pathway [PMID 17482543]. The initial steps in the two NaR salvage pathways are similar to those of the NR salvage pathways and are catalyzed by the same enzymes; Nrk1p catalyzes the first step in the NR and NaR salvage pathways I and Urh1p and Pnp1p catalyze the first steps of the NR and NaR salvage pathways II [PMID 17914902].
